A KEGG organism pathway
Organism: Thioclava nitratireducens (Prokaryotes > Bacteria > Alphaproteobacteria > Thioclava)
Genes are placed on KEGG's reference pathway by orthology. The organism may not use every step.

Reactions:
di-trans,poly-cis-Undecaprenyl diphosphate => di-trans,poly-cis-Undecaprenyl phosphate. di-trans,poly-cis-Undecaprenyl diphosphate + H2O <=> di-trans,poly-cis-Undecaprenyl phosphate + Orthophosphate (R05627, EC 3.6.1.27). Catalysed by undecaprenyl-diphosphatase: BMG03_01740; undecaprenyl-diphosphatase: BMG03_04565.

Name of this pathway: Teichoic acid biosynthesis - Thioclava nitratireducens
KEGG pathway thw00552
Class: Metabolism > Glycan biosynthesis and metabolism

Teichoic acids (TAs) are a class of cell surface glycopolymers found in the cell wall of Gram-positive bacteria. They are anionic polymers consisting of glycerol phosphate (GroP) or ribitol phosphate (RboP) repeat units linked by phosphodiester bonds. There are two types of teichoic acids: wall teichoic acid (WTA), which is attached to peptidoglycan by a disaccharide linkage unit, and lipoteichoic acid (LTA), which is attached to the plasma membrane by the Glc-DAG anchor. The repat units of both WTA and LTA may further be modified by glycosyl residues and/or D-alanine esters, generating structural variations.
